Organism: Ruminiclostridium cellulolyticum H10. Proteins placed by automatic annotation (unreviewed entries).

Sub-pathway: L-threonine from L-aspartate
Step 1 of 5: aspartate kinase (EC 2.7.2.4). Genes: Ccel_0524 (B8I6L4), Ccel_0528 (B8I6L8)
  L-aspartate + ATP = 4-phospho-L-aspartate + ADP [RHEA:23776]
Step 3 of 5: homoserine dehydrogenase (EC 1.1.1.3). Genes: Ccel_1452 (B8I1Y0)
  L-homoserine + NADP(+) = L-aspartate 4-semialdehyde + NADPH + H(+) [RHEA:15761]

Pathway: L-threonine biosynthesis (amino-acid biosynthesis) in Ruminiclostridium cellulolyticum H10.
